UDP-alpha-D-glucuronate biosynthesis in Luteibacter rhizovicinus

Class: Nucleotide-sugar biosynthesis. Proteins placed by automatic annotation (unreviewed entries).

Sub-pathway: UDP-alpha-D-glucuronate from UDP-alpha-D-glucose
Step 1 of 1: UDP-glucose 6-dehydrogenase (EC 1.1.1.22). Genes: EC912_102100 (A0A4R3YTI7), EC912_101506 (A0A4R3YXN1)
  UDP-alpha-D-glucose + 2 NAD(+) + H2O = UDP-alpha-D-glucuronate + 2 NADH + 3 H(+) [RHEA:23596]
